LPS core biosynthesis in Hallella colorans

Class: Bacterial outer membrane biogenesis. Proteins placed by automatic annotation (unreviewed entries).

Member: lipid IVA 3-deoxy-D-manno-octulosonic acid transferase (EC 2.4.99.12). Genes: C7379_12313 (A0A2U0TYY7)
  lipid IVA (E. coli) + CMP-3-deoxy-beta-D-manno-octulosonate = alpha-Kdo-(2->6)-lipid IVA (E. coli) + CMP + H(+) [RHEA:28066]
